LPS core biosynthesis in Methyloligella halotolerans

Class: Bacterial outer membrane biogenesis. Proteins placed by automatic annotation (unreviewed entries).

Member: lipid IVA 3-deoxy-D-manno-octulosonic acid transferase (EC 2.4.99.12). Genes: A7A08_01967 (A0A1E2RYJ1)
  lipid IVA (E. coli) + CMP-3-deoxy-beta-D-manno-octulosonate = alpha-Kdo-(2->6)-lipid IVA (E. coli) + CMP + H(+) [RHEA:28066]
